IMP biosynthesis via salvage pathway in Thermosipho africanus TCF52B

Class: Purine metabolism. Proteins placed by automatic annotation (unreviewed entries).

Sub-pathway: IMP from hypoxanthine
Step 1 of 1: hypoxanthine phosphoribosyltransferase (EC 2.4.2.8). Genes: THA_1893 (B7IE92)
  IMP + diphosphate = hypoxanthine + 5-phospho-alpha-D-ribose 1-diphosphate [RHEA:17973]
  GMP + diphosphate = guanine + 5-phospho-alpha-D-ribose 1-diphosphate [RHEA:25424]
